L-tryptophan biosynthesis in Maribacter aurantiacus

Class: Amino-acid biosynthesis. Proteins placed by automatic annotation (unreviewed entries).

Sub-pathway: L-tryptophan from chorismate
Step 2 of 5: anthranilate phosphoribosyltransferase (EC 2.4.2.18). Genes: trpD (FEK29_16505, A0A5R8LWD6)
  N-(5-phospho-beta-D-ribosyl)anthranilate + diphosphate = 5-phospho-alpha-D-ribose 1-diphosphate + anthranilate [RHEA:11768]
Step 3 of 5: phosphoribosylanthranilate isomerase (EC 5.3.1.24). Genes: trpF (FEK29_16495, A0A5R8LWJ9)
  N-(5-phospho-beta-D-ribosyl)anthranilate = 1-(2-carboxyphenylamino)-1-deoxy-D-ribulose 5-phosphate [RHEA:21540]
Step 4 of 5: indole-3-glycerol-phosphate synthase (EC 4.1.1.48). Genes: trpC (FEK29_16500, A0A5R8LWE7)
  1-(2-carboxyphenylamino)-1-deoxy-D-ribulose 5-phosphate + H(+) = (1S,2R)-1-C-(indol-3-yl)glycerol 3-phosphate + CO2 + H2O [RHEA:23476]
Step 5 of 5: tryptophan synthase (EC 4.2.1.20). Genes: trpB (FEK29_16490, A0A5R8LWE6), trpA (FEK29_16485, A0A5R8LWE9)
  (1S,2R)-1-C-(indol-3-yl)glycerol 3-phosphate + L-serine = D-glyceraldehyde 3-phosphate + L-tryptophan + H2O [RHEA:10532]
